Organism: Roseibium suaedae. Proteins placed by automatic annotation (unreviewed entries).

Sub-pathway: XMP from xanthine
Step 1 of 1: xanthine phosphoribosyltransferase (EC 2.4.2.22); hypoxanthine phosphoribosyltransferase (EC 2.4.2.8). Genes: gpt (SAMN05444272_1808, A0A1M7G5H5)
  XMP + diphosphate = xanthine + 5-phospho-alpha-D-ribose 1-diphosphate [RHEA:10800]
  IMP + diphosphate = hypoxanthine + 5-phospho-alpha-D-ribose 1-diphosphate [RHEA:17973]
  GMP + diphosphate = guanine + 5-phospho-alpha-D-ribose 1-diphosphate [RHEA:25424]

Pathway: XMP biosynthesis via salvage pathway (purine metabolism) in Roseibium suaedae.
